Organism: Micromonas commoda
Source: MapMan bin assignment (PLAZA 5.0)

Genes assigned to this bin (1):
- MCO16G459

MapMan bin: Cell cycle organisation > mitosis and meiosis > metaphase to anaphase transition > Anaphase-Promoting Complex/Cyclosome (APC/C)-dependent ubiquitination > APC/C E3 ubiquitin protein ligase complex > arc lamp subcomplex > component APC7
Identifier: 13.3.3.1.1.2.3
Parent bin: Cell cycle organisation > mitosis and meiosis > metaphase to anaphase transition > Anaphase-Promoting Complex/Cyclosome (APC/C)-dependent ubiquitination > APC/C E3 ubiquitin protein ligase complex > arc lamp subcomplex
